Nucleotide interconversion in Micrococcus luteus NDB3Y10
Subsystem of AGORA2 Micrococcus luteus NDB3Y10, a genome-scale metabolic model of Micrococcus luteus NDB3Y10, version 2.01. It holds 50 reactions and 28 genes.
Reactions are grouped by the subsystem they have in other AGORA2 strains.

reaction | equation | compartment | EC | gene rule | PMID
Adenylate Kinase | AMP + ATP <=> 2 ADP | cytoplasm | 2.7.4.3 | Micrococcus_luteus_NDB3Y10__.RAST.CDS.1081 | -
adenylate kinase (Inorganic triphosphate) | AMP + triphosphate(5-) <=> ADP + Diphosphate | cytoplasm | 2.7.4.3 | Micrococcus_luteus_NDB3Y10__.RAST.CDS.1081 | -
Adenylate Cyclase | ATP => 3,5-cyclic AMP(1-) + Diphosphate | cytoplasm | 4.6.1.1 | Micrococcus_luteus_NDB3Y10__.RAST.CDS.482 or Micrococcus_luteus_NDB3Y10__.RAST.CDS.134 or Micrococcus_luteus_NDB3Y10__.RAST.CDS.134 or Micrococcus_luteus_NDB3Y10__.RAST.CDS.482 | -
ADPribose Diphosphatase | ADPribose + H2O => AMP + 2 H+ + alpha-D-Ribose 5-phosphate | cytoplasm | 3.6.1.13 | Micrococcus_luteus_NDB3Y10__.RAST.CDS.2399 or Micrococcus_luteus_NDB3Y10__.RAST.CDS.30 | -
Adenylosuccinate Synthase | L-aspartate + GTP + IMP => N6-(1,2-Dicarboxyethyl)-AMP + GDP + 2 H+ + phosphate | cytoplasm | 6.3.4.4 | Micrococcus_luteus_NDB3Y10__.RAST.CDS.2295 | -
3, 5-Bisphosphate Nucleotidase | H2O + adenosine 3,5-bismonophosphate(4-) => AMP + phosphate | cytoplasm | 3.1.3.7, 3.1.3.97 | - | -
Cytidylate Kinase (CMP) | ATP + CMP <=> ADP + CDP | cytoplasm | 2.7.4.14, 2.7.4.25 | Micrococcus_luteus_NDB3Y10__.RAST.CDS.2384 | -
Nucleoside-Diphosphate Kinase (ATP:CDP) | ATP + CDP <=> ADP + CTP | cytoplasm | 2.7.4.6 | Micrococcus_luteus_NDB3Y10__.RAST.CDS.2064 | -
dCTP deaminase | CTP + H2O + H+ => Ammonium + UTP | cytoplasm | 3.5.4.13 | Micrococcus_luteus_NDB3Y10__.RAST.CDS.1576 | -
CTP Synthase (NH3) | ATP + Ammonium + UTP => ADP + CTP + 2 H+ + phosphate | cytoplasm | 6.3.4.2 | Micrococcus_luteus_NDB3Y10__.RAST.CDS.2397 | -
Nucleoside-Diphosphate Kinase (ATP:UDP) | ATP + UDP <=> ADP + UTP | cytoplasm | 2.7.4.6 | Micrococcus_luteus_NDB3Y10__.RAST.CDS.2064 | -
Ribonucleoside-Diphosphate Reductase (CDP) | CDP + Reduced thioredoxin => dCDP + H2O + Oxidized thioredoxin | cytoplasm | 1.17.4.1 | Micrococcus_luteus_NDB3Y10__.RAST.CDS.787 and Micrococcus_luteus_NDB3Y10__.RAST.CDS.786 and Micrococcus_luteus_NDB3Y10__.RAST.CDS.785 | -
Cytidylate Kinase (dCMP) | ATP + dCMP <=> ADP + dCDP | cytoplasm | 2.7.4.13, 2.7.4.14, 2.7.4.25 | Micrococcus_luteus_NDB3Y10__.RAST.CDS.2384 | -
Nucleoside-Diphosphate Kinase (ATP:dCDP) | ATP + dCDP <=> ADP + dCTP | cytoplasm | 2.7.4.6 | Micrococcus_luteus_NDB3Y10__.RAST.CDS.2064 | -
dCTP deaminase | dCTP + H2O + H+ => dUTP + Ammonium | cytoplasm | 3.5.4.13 | Micrococcus_luteus_NDB3Y10__.RAST.CDS.1576 | -
Nucleoside-Diphosphate Kinase (ATP:dUDP) | ATP + dUDP <=> ADP + dUTP | cytoplasm | 2.7.4.6 | Micrococcus_luteus_NDB3Y10__.RAST.CDS.2064 | -
Deoxyguanylate Kinase (dGMP:ATP) | ATP + dGMP <=> ADP + dGDP | cytoplasm | 2.7.4.12, 2.7.4.13, 2.7.4.8 | Micrococcus_luteus_NDB3Y10__.RAST.CDS.1860 | -
Nucleoside-Diphosphate Kinase (ATP:dGDP) | ATP + dGDP <=> ADP + dGTP | cytoplasm | 2.7.4.6 | Micrococcus_luteus_NDB3Y10__.RAST.CDS.2064 | -
Deoxyuridine Kinase (ATP:Deoxyuridine) | ATP + Deoxyuridine => ADP + dUMP + H+ | cytoplasm | 2.7.1.145, 2.7.1.21 | Micrococcus_luteus_NDB3Y10__.RAST.CDS.254 | -
Thymidylate Synthase | dUMP + 5,10-Methylenetetrahydrofolate => 7,8-Dihydrofolate + dTMP | cytoplasm | 2.1.1.45 | Micrococcus_luteus_NDB3Y10__.RAST.CDS.1028 | -
DTMP Kinase | ATP + dTMP => ADP + dTDP | cytoplasm | 2.7.4.12, 2.7.4.13, 2.7.4.9 | Micrococcus_luteus_NDB3Y10__.RAST.CDS.1925 | -
Nucleoside-Diphosphate Kinase (ATP:dTDP) | ATP + dTDP <=> ADP + dTTP | cytoplasm | 2.7.4.6 | Micrococcus_luteus_NDB3Y10__.RAST.CDS.2064 | -
Deoxyuridine Phosphorylase | Deoxyuridine + phosphate <=> 2-Deoxy-D-ribose 1-phosphate + uracil | cytoplasm | 2.4.2.1, 2.4.2.2, 2.4.2.3, 2.4.2.4 | Micrococcus_luteus_NDB3Y10__.RAST.CDS.492 | -
IMP Dehydrogenase | H2O + IMP + NAD+ => H+ + NADH + Xanthosine 5-phosphate | cytoplasm | 1.1.1.205 | Micrococcus_luteus_NDB3Y10__.RAST.CDS.1636 or Micrococcus_luteus_NDB3Y10__.RAST.CDS.1635 or Micrococcus_luteus_NDB3Y10__.RAST.CDS.377 | -
GMP Synthase | ATP + L-glutamine + H2O + Xanthosine 5-phosphate => AMP + L-glutamate + GMP + 2 H+ + Diphosphate | cytoplasm | 6.3.5.2 | Micrococcus_luteus_NDB3Y10__.RAST.CDS.1632 | -
Guanylate Kinase (GMP:ATP) | ATP + GMP <=> ADP + GDP | cytoplasm | 2.7.4.8 | Micrococcus_luteus_NDB3Y10__.RAST.CDS.1860 | -
guanylate kinase (GMPdATP) | dATP + GMP <=> dADP + GDP | cytoplasm | 2.7.4.8 | Micrococcus_luteus_NDB3Y10__.RAST.CDS.1860 | -
Nucleoside-Diphosphate Kinase (ATP:dADP) | ATP + dADP <=> ADP + dATP | cytoplasm | 2.7.4.6 | Micrococcus_luteus_NDB3Y10__.RAST.CDS.2064 | -
ATP:AMP Phosphotransferase Ec:2.7.4.11 | ATP + dAMP(2-) <=> ADP + dADP | cytoplasm | 2.7.4.11 | Micrococcus_luteus_NDB3Y10__.RAST.CDS.1081 | -
5-Nucleotidase (GMP) | GMP + H2O => Guanosine + phosphate | cytoplasm | 3.1.3.5 | Micrococcus_luteus_NDB3Y10__.RAST.CDS.1931 or Micrococcus_luteus_NDB3Y10__.RAST.CDS.1930 | -
Guanosine ribohydrolase | Guanosine + H2O => Guanine + D-ribose | cytoplasm | 3.2.2.1 | Micrococcus_luteus_NDB3Y10__.RAST.CDS.593 | -
5-Nucleotidase (XMP) | H2O + Xanthosine 5-phosphate => phosphate + xanthosine | cytoplasm | 3.1.3.5 | Micrococcus_luteus_NDB3Y10__.RAST.CDS.1930 or Micrococcus_luteus_NDB3Y10__.RAST.CDS.1931 | -
Purine-Nucleoside Phosphorylase (Xanthosine) | phosphate + xanthosine <=> alpha-D-Ribose 1-phosphate + Xanthine | cytoplasm | 2.4.2.-, 2.4.2.1 | Micrococcus_luteus_NDB3Y10__.RAST.CDS.492 | -
Purine-Nucleoside Phosphorylase (Adenosine) | Adenosine + phosphate <=> Adenine + alpha-D-Ribose 1-phosphate | cytoplasm | 2.4.2.1 | Micrococcus_luteus_NDB3Y10__.RAST.CDS.492 | -
Xanthosine hydrolase | H2O + xanthosine => D-ribose + Xanthine | cytoplasm | 3.2.2.8 | Micrococcus_luteus_NDB3Y10__.RAST.CDS.593 | -
Inosine hydrolase | H2O + Inosine => Hypoxanthine + D-ribose | cytoplasm | 3.2.2.8 | Micrococcus_luteus_NDB3Y10__.RAST.CDS.593 | -
Nucleoside-Diphosphate Kinase (ATP:GDP) | ATP + GDP <=> ADP + GTP | cytoplasm | 2.7.4.6 | Micrococcus_luteus_NDB3Y10__.RAST.CDS.2064 | -
5-Nucleotidase (dAMP) | dAMP(2-) + H2O => 2-deoxyadenosine + phosphate | cytoplasm | 3.1.3.5, 3.1.3.89 | Micrococcus_luteus_NDB3Y10__.RAST.CDS.1930 or Micrococcus_luteus_NDB3Y10__.RAST.CDS.1931 | -
Deoxyadenosine Deaminase | 2-deoxyadenosine + H2O + H+ => Deoxyinosine + Ammonium | cytoplasm | 3.5.4.4 | Micrococcus_luteus_NDB3Y10__.RAST.CDS.1814 | -
5-Nucleotidase (AMP) | AMP + H2O => Adenosine + phosphate | cytoplasm | 3.1.3.5 | Micrococcus_luteus_NDB3Y10__.RAST.CDS.1931 or Micrococcus_luteus_NDB3Y10__.RAST.CDS.1930 | -
5-Nucleotidase (dGMP) | dGMP + H2O => Deoxyguanosine + phosphate | cytoplasm | 3.1.3.5, 3.1.3.89 | Micrococcus_luteus_NDB3Y10__.RAST.CDS.1931 or Micrococcus_luteus_NDB3Y10__.RAST.CDS.1930 | -
Ribonucleoside-Diphosphate Reductase (ADP) | ADP + Reduced thioredoxin => dADP + H2O + Oxidized thioredoxin | cytoplasm | 1.17.4.1 | Micrococcus_luteus_NDB3Y10__.RAST.CDS.787 and Micrococcus_luteus_NDB3Y10__.RAST.CDS.786 and Micrococcus_luteus_NDB3Y10__.RAST.CDS.785 | -
Ribonucleoside-Diphosphate Reductase (GDP) | GDP + Reduced thioredoxin => dGDP + H2O + Oxidized thioredoxin | cytoplasm | 1.17.4.1 | Micrococcus_luteus_NDB3Y10__.RAST.CDS.785 and Micrococcus_luteus_NDB3Y10__.RAST.CDS.786 and Micrococcus_luteus_NDB3Y10__.RAST.CDS.787 | -
Ribonucleoside-Diphosphate Reductase (UDP) | Reduced thioredoxin + UDP => dUDP + H2O + Oxidized thioredoxin | cytoplasm | 1.17.4.1 | Micrococcus_luteus_NDB3Y10__.RAST.CDS.785 and Micrococcus_luteus_NDB3Y10__.RAST.CDS.786 and Micrococcus_luteus_NDB3Y10__.RAST.CDS.787 | -
Sulfate Adenylyltransferase | ATP + H+ + sulfate => 5-adenylyl sulfate(2-) + Diphosphate | cytoplasm | 2.7.7.4 | Micrococcus_luteus_NDB3Y10__.RAST.CDS.2054 or Micrococcus_luteus_NDB3Y10__.RAST.CDS.2055 | -
Adenylyl-Sulfate Kinase | 5-adenylyl sulfate(2-) + ATP => ADP + H+ + Phosphoadenosine phosphosulfate | cytoplasm | 2.7.1.25 | - | -
Thymidine Kinase (ATP:Thymidine) | ATP + Thymidine => ADP + dTMP + H+ | cytoplasm | 2.7.1.145, 2.7.1.21 | Micrococcus_luteus_NDB3Y10__.RAST.CDS.254 | -
UMP Kinase | ATP + UMP <=> ADP + UDP | cytoplasm | 2.7.4.14, 2.7.4.22, 2.7.4.4 | - | -
ITPcytidine 5-phosphotransferase | Cytidine + ITP(3-) => CMP + H+ + IDP(3-) | cytoplasm | 2.7.4.14 | Micrococcus_luteus_NDB3Y10__.RAST.CDS.2384 | -
Nucleoside-Diphosphate Kinase (ATP:IDP) | ATP + IDP(3-) <=> ADP + ITP(3-) | cytoplasm | 2.7.4.6 | Micrococcus_luteus_NDB3Y10__.RAST.CDS.2064 | -